# Serratia marcescens U36365

Carbohydrate-active enzymes of this genome, by CAZy family (locus or protein name [GenBank protein]).
Taxonomy ID: 615
Lineage: cellular organisms; Bacteria; Pseudomonadati; Pseudomonadota; Gammaproteobacteria; Enterobacterales; Yersiniaceae; Serratia
Glycoside Hydrolases (GH) in 47 proteins; GlycosylTransferases (GT) in 49 proteins; Carbohydrate Esterases (CE) in 4 proteins; Auxiliary Activitys (AA) in 1 proteins; Carbohydrate-Binding Modules (CBM) in 11 proteins

GH1 (4): A4U88_1982 [ANM79807.1]; A4U88_1567 (BglB) [ANM76498.1]; A4U88_4102 (BglA) [ANM80146.1]; A4U88_2275 [ANM78045.1]
GH2 (1): A4U88_4905 (LacZ) [ANM79005.1]
GH3 (4): A4U88_3867 [ANM79910.1]; A4U88_3473 (NagZ) (fragment) [ANM79437.1]; A4U88_2893 (fragment) [ANM76888.1]; A4U88_2894 (BglX) (fragment) [ANM76706.1]
GH4 (2): A4U88_1131 [ANM79801.1]; A4U88_3573 [ANM78964.1]
GH8 (1): A4U88_1593 [ANM78133.1]
GH13 (3): A4U88_1506 [ANM76046.1]; A4U88_1945 (TreC) [ANM76448.1]; A4U88_2921 [ANM76379.1]
GH18 (2): A4U88_1578 (ChiA) [ANM80663.1]; A4U88_4353 [ANM77685.1]
GH18+CBM12 (1): A4U88_2713 (Chic1) [ANM78293.1]
GH18+CBM5 (1): A4U88_0096 (ChiB) [ANM78533.1]
GH20 (2): A4U88_2724 (ChB) [ANM80568.1]; A4U88_1949 [ANM80863.1]
GH23 (5): A4U88_0729 [ANM76229.1]; A4U88_3716 [ANM80381.1]; A4U88_0766 [ANM78167.1]; A4U88_0277 [ANM76452.1]; A4U88_2112 (SlT) [ANM77456.1]
GH23+CBM50+CBM50 (1): A4U88_2325 (fragment) [ANM80136.1]
GH24 (4): A4U88_4647 [ANM78694.1]; A4U88_5058 [ANM80872.1]; A4U88_4728 [ANM80688.1]; A4U88_2303 [ANM77894.1]
GH31 (1): A4U88_0223 [ANM79371.1]
GH32 (2): A4U88_0755 (ScrB) [ANM80768.1]; A4U88_3652 (fragment) [ANM76025.1]
GH39 (1): A4U88_3136 [ANM77098.1]
GH73 (1): A4U88_4588 (FlgJ) [ANM78892.1]
GH77 (1): A4U88_1180 (MalQ) [ANM79687.1]
GH102 (1): A4U88_0453 (MltA) [ANM78740.1]
GH103 (2): A4U88_4383 [ANM79368.1]; A4U88_0002 (MltB) [ANM77182.1]
GH123 (1): A4U88_4160 [ANM79185.1]
GH186 (1): A4U88_3414 (MdoG) [ANM80873.1]
GHnc (1): A4U88_3457 [ANM80923.1]
GT1 (1): A4U88_2146 [ANM79555.1]
GT2 (11): A4U88_3415 (MdoH) [ANM80886.1]; A4U88_1380 [ANM77681.1]; A4U88_3738 (ArnC) [ANM78929.1]; A4U88_4006 [ANM77817.1]; A4U88_1591 (BcsA) [ANM77515.1]; A4U88_4514 [ANM77347.1]; A4U88_4516 [ANM76245.1]; A4U88_0007 (PgaC) [ANM80808.1]; A4U88_4965 (fragment) [ANM77526.1]; A4U88_4445 [ANM78357.1]; A4U88_1389 [ANM75998.1]
GT4 (10): A4U88_3151 [ANM77766.1]; A4U88_3149 (fragment) [ANM78283.1]; A4U88_3152 [ANM79408.1]; A4U88_1378 [ANM78391.1]; A4U88_3132 (fragment) [ANM76711.1]; A4U88_4515 [ANM77743.1]; A4U88_1386 [ANM77969.1]; A4U88_3130 [ANM77583.1]; A4U88_3133 [ANM80212.1]; A4U88_1385 [ANM76178.1]
GT4+GT4+GT4 (1): A4U88_3150 (fragment) [ANM79125.1]
GT5 (1): A4U88_1188 (GlgA) [ANM78014.1]
GT9 (5): A4U88_1387 [ANM77076.1]; A4U88_1384 [ANM80524.1]; A4U88_1377 (RfaC) [ANM79776.1]; A4U88_1381 [ANM78862.1]; A4U88_1376 (RfaF) [ANM78158.1]
GT19 (1): A4U88_0415 (LpxB) [ANM76715.1]
GT20 (1): A4U88_2003 (fragment) [ANM76899.1]
GT26 (1): A4U88_1616 [ANM76921.1]
GT28 (1): A4U88_2201 (MurG) [ANM79305.1]
GT30 (1): A4U88_1388 [ANM80625.1]
GT35 (2): A4U88_1187 [ANM79681.1]; A4U88_1181 [ANM80482.1]
GT51 (4): A4U88_1155 [ANM79151.1]; A4U88_0435 (PbpC) [ANM79890.1]; A4U88_0669 (MrcB) [ANM79443.1]; A4U88_0860 (MtgA) [ANM79887.1]
GT56 (2): A4U88_1987 [ANM78111.1]; A4U88_1614 [ANM78885.1]
GT83 (2): A4U88_3742 (fragment) [ANM77734.1]; A4U88_3741 (fragment) [ANM80487.1]
GT119 (2): A4U88_2681 (MrdB) [ANM77664.1]; A4U88_2199 [ANM78915.1]
GT120 (1): A4U88_1615 [ANM80874.1]
GT121 (1): A4U88_1379 [ANM80321.1]
GTnc (1): A4U88_4007 [ANM79409.1]
CE4+GH153 (1): A4U88_0008 (PgaB) [ANM79135.1]
CE9 (2): A4U88_2717 (NagA) (fragment) [ANM76594.1]; A4U88_2716 (fragment) [ANM77760.1]
CE11 (1): A4U88_2207 (LpxC) [ANM79671.1]
AA10 (1): A4U88_0098 [ANM80760.1]
CBM34+GH13 (1): A4U88_2497 [ANM80355.1]
CBM48+GH13 (2): A4U88_1191 (GlgB) [ANM75974.1]; A4U88_1190 (GlgX) [ANM78799.1]
CBM50 (4): A4U88_4480 [ANM76721.1]; A4U88_0540 [ANM75937.1]; A4U88_4405 [ANM78480.1]; A4U88_2266 [ANM80424.1]
CBM50+CBM50 (1): A4U88_1831 [ANM75973.1]